Organism: Amycolatopsis thermoflava. Proteins placed by automatic annotation (unreviewed entries).

Sub-pathway: 2-amino-4-hydroxy-6-hydroxymethyl-7,8-dihydropteridine diphosphate from 7,8-dihydroneopterin triphosphate
Step 3 of 4: dihydroneopterin aldolase (EC 4.1.2.25). Genes: EDD35_3987 (A0A3N2GZQ9)
  7,8-dihydroneopterin = 6-hydroxymethyl-7,8-dihydropterin + glycolaldehyde [RHEA:10540]
Step 4 of 4: 2-amino-4-hydroxy-6-hydroxymethyldihydropteridine diphosphokinase (EC 2.7.6.3). Genes: EDD35_3988 (A0A3N2GZG4)
  6-hydroxymethyl-7,8-dihydropterin + ATP = (7,8-dihydropterin-6-yl)methyl diphosphate + AMP + H(+) [RHEA:11412]

Sub-pathway: 7,8-dihydrofolate from 2-amino-4-hydroxy-6-hydroxymethyl-7,8-dihydropteridine diphosphate and 4-aminobenzoate
Step 1 of 2: dihydropteroate synthase (EC 2.5.1.15). Genes: EDD35_3986 (A0A3N2GY65), EDD35_5812 (A0A3N2H4L5), EDD35_6753 (A0A3N2H5X7)
  (7,8-dihydropterin-6-yl)methyl diphosphate + 4-aminobenzoate = 7,8-dihydropteroate + diphosphate [RHEA:19949]

Not placed at a step:
Other members. Genes: EDD35_0052 (A0A3N2GNG8)

Pathway: tetrahydrofolate biosynthesis (cofactor biosynthesis) in Amycolatopsis thermoflava.
